(1,4)-β-D-xylan degradation

Organism: Dioscorea rotundata
Source: DrotundataCyc enzyme list, placed on PMN pathways by enzyme name (computationally predicted pathway/genome database)

Identifier: PWY-6717
Pathway class: Glycan Degradation; Xylan Degradation
Evidence in the reference record: computational

Summary (from the reference record of this pathway):
Xylan is found in the cell walls of plants and some green and red algae, and is the major constituent of hemicellulose. By far the more common type of xylan is a (1→4)-β-D-xylan, a linear polymer of β-D-xylopyranose residues linked by (1→4) glycosidic bonds. This polysaccharide backbone is often decorated by additional sugars, forming complex polymers such as arabinoxylan and glucuronoxylan. Arabinoxylans have been identified in wheat, rye, barley, oat, rice, sorghum, as well as in some other plants: pangola grass, bamboo shoots and rye grass. Glucuronoxylans and glucuronoarabinoxylans are located mainly in the secondary wall and function as an adhesive by forming covalent and non-covalent bonds with lignin, cellulose and other polymers essential to the integrity of the cell wall. Angiosperm (hardwood) glucuronoxylans also have a high rate of substitution (70–80%) by acetyl groups, at position 2 and/or 3 of the β-D-xylopyranosyl The degradation of cell wall is immensely important in industrial production as a supplement in animal feed, food and beverages, textiles, bleaching and production of biofuels. The main enzymes involved in xylan degradation are the xylanases. These enzymes are produced mainly by microorganisms that break down plant cell walls, but are also present in marine algae, protozoans, crustaceans, insects, snails and seeds of land plants [PMID 9118232]. The principle source of xylanases for the industry are filamentous fungi, since they secrete these enzymes into the medium and their xylanase levels are very high [PMID 15944805]. In recent years there has been a focus on xylanases from extremophiles that can withstand high temperatures and extreme pH found during industrial processes [PMID 21120468]. Due to the complex structure of xylan polymers, degradation requires a number of different types of enzymes working in tandem. These include endoxylanases (EC 3.2.1.8, endo-1,4-β-xylanase; EC 3.2.1.136, glucuronoarabinoxylan endo-1,4-β-xylanase), β-xylosidases (EC 3.2.1.156, oligosaccharide reducing-end xylanase; EC 3.2.1.37, xylan 1,4-β-xylosidase), ferulate esterases (EC 3.1.1.73), acetylxylan esterases (EC 3.1.1.72), α-glucuronidases (EC 3.2.1.139), arabinases (EC 3.2.1.99 and arabinofuranosidases (EC 3.2.1.55).

Steps:
1. a (1→4)-β-D-xylan + n H2O => n (1->4)-β-D-xylan oligosaccharide (EC 3.2.1.8; 3.2.1.8-RXN)
   enzyme: endo-1,4-beta-xylanase, encoded by DRNTG_10293, DRNTG_15818, DRNTG_03318, DRNTG_03319, DRNTG_06603
2. a (1->4)-β-D-xylan oligosaccharide + n H2O => n β-D-xylopyranose (EC 3.2.1.37; 3.2.1.37-RXN)
   no enzyme is linked to this step in the database

Genes (5): DRNTG_10293, DRNTG_15818, DRNTG_03318, DRNTG_03319, DRNTG_06603
